FAD biosynthesis in Rhamnella rubrinervis

Class: Cofactor biosynthesis. Proteins placed by automatic annotation (unreviewed entries).

Other members. Genes: FNV43_RR22133 (A0A8K0DUK6)
